Organism: Azotobacter chroococcum NCIMB 8003. Proteins placed by automatic annotation (unreviewed entries).

Sub-pathway: (S)-ureidoglycolate from allantoate (aminidohydrolase route)
Step 1 of 1: allantoicase (EC 3.5.3.4). Genes: alc (Achr_24230, A0A0C4WQL1)
  allantoate + H2O = (S)-ureidoglycolate + urea [RHEA:11016]

Not placed at a step:
Member: ureidoglycolate lyase (EC 4.3.2.3). Genes: allA (Achr_24240, A0A0C4WN16)
  (S)-ureidoglycolate = urea + glyoxylate [RHEA:11304]

Pathway: (S)-allantoin degradation (nitrogen metabolism) in Azotobacter chroococcum NCIMB 8003.
